Organism: Marinilactibacillus piezotolerans. Proteins placed by automatic annotation (unreviewed entries).

Sub-pathway: AMP from IMP
Step 1 of 2: adenylosuccinate synthase (EC 6.3.4.4). Genes: purA (SAMN04488569_106712, A0A1I4BD58)
  IMP + L-aspartate + GTP = N(6)-(1,2-dicarboxyethyl)-AMP + GDP + phosphate + 2 H(+) [RHEA:15753]
Step 2 of 2: adenylosuccinate lyase (EC 4.3.2.2). Genes: SAMN04488569_10389 (A0A1I3ZSY4)
  (2S)-2-[5-amino-1-(5-phospho-beta-D-ribosyl)imidazole-4-carboxamido]succinate = 5-amino-1-(5-phospho-beta-D-ribosyl)imidazole-4-carboxamide + fumarate [RHEA:23920]
  N(6)-(1,2-dicarboxyethyl)-AMP = fumarate + AMP [RHEA:16853]

Pathway: AMP biosynthesis via de novo pathway (purine metabolism) in Marinilactibacillus piezotolerans.
